One subsystem of KBase model GCF_000953435.1, a genome-scale metabolic model of Johnevansia muelleri (SeqCode): 8 reactions and 3 genes.
The model file names no subsystems; reactions are grouped by the subsystem or pathway that their identifiers have in BiGG, VMH, KEGG or MetaCyc, so a group may be only a fragment of its pathway.

- L-Glutamate5-semialdehyde => H2O + H+ + 1-Pyrroline-5-carboxylate in the cytosol. L-glutamate 5-semialdehyde dehydratase (spontaneous), no gene assigned. KEGG R03314.
- FAD + L-Proline <=> FADH2 + 1-Pyrroline-5-carboxylate in the cytosol. Proline dehydrogenase (EC 1.5.99.8), encoded by CEM_RS00840.
- 2-Oxoglutarate + N-Acetylornithine <=> L-Glutamate + 2-Acetamido-5-oxopentanoate in the cytosol. N2-Acetyl-L-ornithine:2-oxoglutarate aminotransferase (EC 2.6.1.11), encoded by CEM_RS01025. KEGG R02283.
- FAD + trans-4-Hydroxy-L-proline <=> FADH2 + 3-Hydroxy-L-1-pyrroline-5-carboxylate in the cytosol. trans-4-Hydroxy-L-proline:(acceptor) oxidoreductase (EC 1.5.-.-), encoded by CEM_RS00840. KEGG R03295.
- H2O + NAD + L-Glutamate5-semialdehyde => NADH + L-Glutamate + 2 H+ in the cytosol. L-Glutamate 5-semialdehyde:NAD+ oxidoreductase (EC 1.2.1.88, 1.5.1.12), encoded by CEM_RS00840. KEGG R00245.
- NH3 + L-Proline => Ornithine in the cytosol. L-ornithine ammonia-lyase (cyclizing; L-proline-forming) (EC 4.3.1.12), no gene assigned. KEGG R00671.
- Ornithine + Carbamoylphosphate => Phosphate + H+ + Citrulline in the cytosol. Carbamoyl-phosphate:L-ornithine carbamoyltransferase (EC 2.1.3.3), encoded by CEM_RS01185. KEGG R01398.
- Ornithine + H+ => CO2 + Putrescine in the cytosol. L-ornithine carboxy-lyase (putrescine-forming) (EC 4.1.1.17), no gene assigned. KEGG R00670.

Subsystem: Arginine and proline metabolism